A KEGG organism pathway
Organism: Capnocytophaga sputigena (Prokaryotes > Bacteria > Bacteroidota > Capnocytophaga)
Projected from a reference pathway through KEGG orthologs, so not all of it need apply to this organism.
Only part of this genome's gene assignments is listed here.

## Genes
- pfkA (CGC55_13325): 6-phosphofructokinase [K00850; EC 2.7.1.11]
- ppk1 (CGC55_14045): polyphosphate kinase 1 [K00937; EC 2.7.4.1]
- CGC55_04340: polyribonucleotide nucleotidyltransferase [K00962; EC 2.7.7.8]
- CGC55_03335: tRNA nucleotidyltransferase [K00970; EC 2.7.7.19]
- CGC55_12590: phosphopyruvate hydratase [K01689; EC 4.2.1.11]
- recQ (CGC55_00015): DNA helicase RecQ [K03654; EC 5.6.2.4]
- CGC55_00310: RecQ family ATP-dependent DNA helicase [K03654; EC 5.6.2.4]
- groL (CGC55_12525): molecular chaperone GroEL [K04077; EC 5.6.1.7]
- CGC55_05975: ATP-dependent RNA helicase [K05592; EC 5.6.2.7]
- rnr (CGC55_06905): ribonuclease R [K12573; EC 3.1.13.1]
- rny (CGC55_11130): ribonucrease Y [K18682; EC 3.1.-.-]

Name of this pathway: RNA degradation - Capnocytophaga sputigena
KEGG pathway cspu03018
Class: Genetic Information Processing > Folding, sorting and degradation
